# Virion - Adenovirus - Sturnira hondurensis
KEGG pathway shon03267
Organism: Sturnira hondurensis (Eukaryotes > Animals > Mammals > Chiroptera)
The steps and any description are KEGG's general ones. This genome's genes are matched to them by orthology.
Class: Genetic Information Processing > Information processing in viruses

## Genes
118980773: membrane cofactor protein-like isoform X1 [K04007]
118980774: membrane cofactor protein-like [K04007]
118980776: membrane cofactor protein-like isoform X1 [K04007]
118980779: membrane cofactor protein-like [K04007]
CD80 (118986586): CD80 antigen [K05412]
CD86 (118990754): T-lymphocyte activation antigen CD86 isoform X1 [K05413]
CXADR (118993300): coxsackievirus and adenovirus receptor isoform X1 [K06788]
